EMBL GEMs Halotalea alkalilenta IHB B 13600: Transport
Organism: Halotalea alkalilenta IHB B 13600
86 reactions and 100 genes.
The model file names no subsystems; reactions are grouped by the subsystem or pathway that their identifiers have in BiGG, VMH, KEGG or MetaCyc, so a group may be only a fragment of its pathway.

reaction | equation | compartment | EC | gene rule | PMID
2 Phosphoglycolate transport inout via proton symport | H+ [extracellular space] + 2-Phosphoglycolate [extracellular space] <=> 2-Phosphoglycolate [cytosol] + H+ [cytosol] | several | - | - | -
L arabinitol transport via passive diffusion | L Arabinitol [extracellular space] <=> L Arabinitol [cytosol] | several | - | - | -
Adenosine transport in via proton symport | Adenosine [extracellular space] + H+ [extracellular space] => Adenosine [cytosol] + H+ [cytosol] | several | - | WP_064122742.1 | -
L asparagine reversible transport via proton symport | L-Asparagine [extracellular space] + H+ [extracellular space] <=> L-Asparagine [cytosol] + H+ [cytosol] | several | - | - | -
L aspartate reversible transport via proton symport | L-Aspartate [extracellular space] + H+ [extracellular space] <=> L-Aspartate [cytosol] + H+ [cytosol] | several | - | WP_064121192.1 | -
Butanesulfonate transport via ABC system | ATP [cytosol] + H2O [cytosol] + Butanesulfonate [extracellular space] => ADP [cytosol] + H+ [cytosol] + Phosphate [cytosol] + Butanesulfonate [cytosol] | several | - | WP_064123002.1 and WP_064123005.1 and WP_064124501.1 | -
Calcium transport inout via proton antiporter | Calcium [cytosol] + H+ [extracellular space] <=> H+ [cytosol] + Calcium [extracellular space] | several | - | WP_064121648.1 | -
Cadminum transport out via antiport | Cadmium [cytosol] + H+ [extracellular space] + Potassium [extracellular space] => H+ [cytosol] + Potassium [cytosol] + Cadmium [extracellular space] | several | - | - | -
Citrate transport in via Zn complex | Citrate [extracellular space] + H+ [extracellular space] + Zinc [extracellular space] => Citrate [cytosol] + H+ [cytosol] + Zinc [cytosol] | several | - | - | -
Cobalt (Co+2) transport via diffusion (extracellular to cytoplasm) | Co2+ [cytosol] <=> Co2+ [extracellular space] | several | - | WP_064123800.1 | -
Cytosine transport in via proton symport | Cytosine [extracellular space] + H+ [extracellular space] => Cytosine [cytosol] + H+ [cytosol] | several | - | WP_064122093.1 | -
Copper export via ATPase | ATP [cytosol] + Cu2+ [cytosol] + H2O [cytosol] => ADP [cytosol] + H+ [cytosol] + Phosphate [cytosol] + Cu2+ [extracellular space] | several | 3.6.3.4 | WP_064122634.1 or WP_082890645.1 | -
Cytidine transport in via proton symport | Cytidine [extracellular space] + H+ [extracellular space] => Cytidine [cytosol] + H+ [cytosol] | several | - | WP_064122623.1 or WP_064122742.1 | -
D-alanine transport via proton symport | D-Alanine [extracellular space] + H+ [extracellular space] <=> D-Alanine [cytosol] + H+ [cytosol] | several | - | WP_064123408.1 | -
Dodecanoate transport via proton symport | Dodecanoate (n-C12:0) [periplasm] + H+ [periplasm] => Dodecanoate (n-C12:0) [cytosol] + H+ [cytosol] | several | - | WP_064123285.1 | -
Dextrin transport in via proton symport | H+ [extracellular space] + Dextrin [extracellular space] => H+ [cytosol] + Dextrin [cytosol] | several | - | - | -
Ethanolamine transport inout via proton symport | Ethanolamine [extracellular space] + H+ [extracellular space] => Ethanolamine [cytosol] + H+ [cytosol] | several | - | WP_064124332.1 | -
Ethanesulfonate transport via ABC system | ATP [cytosol] + H2O [cytosol] + Ethanesulfonate [extracellular space] => ADP [cytosol] + H+ [cytosol] + Phosphate [cytosol] + Ethanesulfonate [cytosol] | several | - | WP_064123002.1 and WP_064123005.1 and WP_064124501.1 | -
Iron  III  dicitrate transport via ABC system | ATP [cytosol] + H2O [cytosol] + 2 Citrate [extracellular space] + Fe3+ [extracellular space] => ADP [cytosol] + 2 Citrate [cytosol] + Fe3+ [cytosol] + H+ [cytosol] + Phosphate [cytosol] | several | - | WP_064123096.1 and WP_064123097.1 and WP_082890444.1 | -
Formate transport in via proton symport | Formate [extracellular space] + H+ [extracellular space] => Formate [cytosol] + H+ [cytosol] | several | - | WP_082890277.1 | -
D-fructose transport via PEP:Pyr PTS | Phosphoenolpyruvate [cytosol] + D-Fructose [extracellular space] => D-Fructose 1-phosphate [cytosol] + Pyruvate [cytosol] | several | - | WP_064122062.1 and WP_064122064.1 | -
Fumarate reversible transport via symport | Fumarate [extracellular space] + H+ [extracellular space] <=> Fumarate [cytosol] + H+ [cytosol] | several | - | WP_064121499.1 or WP_082890308.1 | -
D-galactonate transport via proton symport, reversible | D-Galactonate [extracellular space] + H+ [extracellular space] <=> D-Galactonate [cytosol] + H+ [cytosol] | several | - | WP_064121163.1 or WP_082890287.1 | -
Galactarate transport in via proton symport | H+ [extracellular space] + D Galactarate [extracellular space] => H+ [cytosol] + D Galactarate [cytosol] | several | - | WP_082890287.1 | -
D galactose transport in via proton symport | D-Galactose [extracellular space] + H+ [extracellular space] => D-Galactose [cytosol] + H+ [cytosol] | several | - | WP_064122608.1 or WP_064124329.1 | -
D-galacturonate transport via proton symport, reversible | D-Galacturonate [extracellular space] + H+ [extracellular space] <=> D-Galacturonate [cytosol] + H+ [cytosol] | several | - | WP_064121479.1 or WP_064124041.1 | -
D-glucose transport via ABC system | ATP [cytosol] + H2O [cytosol] + D-Glucose [extracellular space] => ADP [cytosol] + D-Glucose [cytosol] + H+ [cytosol] + Phosphate [cytosol] | several | 3.6.3.17 | WP_064121183.1 and WP_064121434.1 and WP_082890201.1 | -
D-gluconate transport via proton symport, reversible | D-Gluconate [extracellular space] + H+ [extracellular space] <=> D-Gluconate [cytosol] + H+ [cytosol] | several | - | WP_064121233.1 | -
D-glucuronate transport via proton symport, reversible | D-Glucuronate [extracellular space] + H+ [extracellular space] <=> D-Glucuronate [cytosol] + H+ [cytosol] | several | - | WP_064121479.1 or WP_064124041.1 | -
L-glutamine transport via ABC system | ATP [cytosol] + H2O [cytosol] + L-Glutamine [extracellular space] => ADP [cytosol] + L-Glutamine [cytosol] + H+ [cytosol] + Phosphate [cytosol] | several | 3.6.3.21 | (WP_064121485.1 and WP_064122084.1 and WP_064122332.1) or (WP_064122085.1 and WP_064123045.1 and WP_064124485.1) or (WP_064121291.1 and WP_064121485.1 and WP_064123079.1 and WP_064123080.1) | -
L-glutamate transport via ABC system | ATP [cytosol] + H2O [cytosol] + L-Glutamate [extracellular space] => ADP [cytosol] + L-Glutamate [cytosol] + H+ [cytosol] + Phosphate [cytosol] | several | 3.6.3.21 | WP_064121485.1 and WP_064122334.1 | -
L glutamate transport via proton symport  reversible | L-Glutamate [extracellular space] + H+ [extracellular space] <=> L-Glutamate [cytosol] + H+ [cytosol] | several | - | WP_064121192.1 or WP_064121499.1 or WP_064121955.1 | -
Glucan transport via ATP transporter | ATP [cytosol] + H2O [cytosol] + Beta-1,3/1,4-glucan (Barley, n=6, Glc beta1->3,4 Glc) [extracellular space] => ADP [cytosol] + H+ [cytosol] + Phosphate [cytosol] + Beta-1,3/1,4-glucan (Barley, n=6, Glc beta1->3,4 Glc) [cytosol] | several | - | - | -
Glucan transport via ATP transporter | ATP [cytosol] + H2O [cytosol] + Beta-1,3/1,4-glucan (Barley, n=4, Glc beta1->3,4 Glc) [extracellular space] => ADP [cytosol] + H+ [cytosol] + Phosphate [cytosol] + Beta-1,3/1,4-glucan (Barley, n=4, Glc beta1->3,4 Glc) [cytosol] | several | - | - | -
Na+/glutamate symport | L-Glutamate [extracellular space] + Sodium [extracellular space] => L-Glutamate [cytosol] + Sodium [cytosol] | several | - | WP_064121499.1 or WP_064121955.1 or WP_064122035.1 | -
Glycine transport via ABC system | ATP [cytosol] + H2O [cytosol] + Glycine [periplasm] => ADP [cytosol] + Glycine [cytosol] + H+ [cytosol] + Phosphate [cytosol] | several | - | WP_043447359.1 and WP_064121656.1 and WP_064121657.1 and WP_082890252.1 | -
Glycine betaine transport via ABC system | ATP [cytosol] + H2O [cytosol] + Glycine betaine [extracellular space] => ADP [cytosol] + Glycine betaine [cytosol] + H+ [cytosol] + Phosphate [cytosol] | several | - | WP_064122373.1 and WP_064124003.1 and WP_064124608.1 | -
Glycine betaine transport via proton symport, reversible | Glycine betaine [extracellular space] + H+ [extracellular space] <=> Glycine betaine [cytosol] + H+ [cytosol] | several | - | WP_064121915.1 or WP_064124009.1 | -
Sn-Glycerol 3-phosphate transport via ABC system | ATP [cytosol] + H2O [cytosol] + Glycerol 3-phosphate [extracellular space] => ADP [cytosol] + Glycerol 3-phosphate [cytosol] + H+ [cytosol] + Phosphate [cytosol] | several | 3.6.3.20 | WP_064121434.1 and WP_064121435.1 and WP_064121436.1 and WP_064121437.1 | -
Glycerol transport via uniport (facilitated diffusion) | Glycerol [extracellular space] => Glycerol [cytosol] | several | - | WP_064122565.1 | -
Hexadecanoate transport via proton symport | H+ [periplasm] + Hexadecanoate (n-C16:0) [periplasm] => H+ [cytosol] + Hexadecanoate (n-C16:0) [cytosol] | several | - | WP_064121966.1 or WP_064124451.1 | -
Hexanesulfonate transport via ABC system | ATP [cytosol] + H2O [cytosol] + Hexanesulfonate [extracellular space] => ADP [cytosol] + H+ [cytosol] + Phosphate [cytosol] + Hexanesulfonate [cytosol] | several | - | WP_064123002.1 and WP_064123005.1 and WP_064124501.1 | -
L histidine reversible transport via proton symport | H+ [extracellular space] + L-Histidine [extracellular space] <=> H+ [cytosol] + L-Histidine [cytosol] | several | - | WP_064124240.1 | -
Ydroxyphenylacetate transport in via proton symporter | H+ [extracellular space] + 4-Hydroxyphenylacetate [extracellular space] <=> H+ [cytosol] + 4-Hydroxyphenylacetate [cytosol] | several | - | WP_064121429.1 | -
Inositol transport in via proton symport | H+ [extracellular space] + Myo-Inositol [extracellular space] <=> H+ [cytosol] + Myo-Inositol [cytosol] | several | - | WP_064123947.1 | -
Isethionate transport via ABC system | ATP [cytosol] + H2O [cytosol] + Isethionate [extracellular space] => ADP [cytosol] + H+ [cytosol] + Phosphate [cytosol] + Isethionate [cytosol] | several | - | WP_064123002.1 and WP_064123005.1 and WP_064124501.1 | -
Potassium transport via uniport (facilitated diffusion) | Potassium [extracellular space] => Potassium [cytosol] | several | - | WP_064122125.1 | -
L LACt3 | L-Lactate [cytosol] + H+ [extracellular space] => H+ [cytosol] + L-Lactate [extracellular space] | several | - | WP_064122113.1 | -
Laminoribiose transport via ABC-transporter | ATP [cytosol] + H2O [cytosol] + Laminaribiose [extracellular space] => ADP [cytosol] + H+ [cytosol] + Phosphate [cytosol] + Laminaribiose [cytosol] | several | - | - | -
L lysine transport out via proton antiport reversible | L-Lysine [cytosol] + H+ [extracellular space] => H+ [cytosol] + L-Lysine [extracellular space] | several | - | WP_064122036.1 | -
L malate reversible transport via proton symport | H+ [extracellular space] + L-Malate [extracellular space] <=> H+ [cytosol] + L-Malate [cytosol] | several | - | WP_064121499.1 or WP_082890308.1 | -
Malate transport via diffusion (periplasm to cytosol) | H+ [periplasm] + L-Malate [periplasm] <=> H+ [cytosol] + L-Malate [cytosol] | several | - | - | -
Maltose transport via ABC system | ATP [cytosol] + H2O [cytosol] + Maltose [extracellular space] => ADP [cytosol] + H+ [cytosol] + Maltose [cytosol] + Phosphate [cytosol] | several | 3.6.3.19 | WP_064121183.1 and WP_064121434.1 and WP_082890201.1 | -
MALTHPabc | ATP [cytosol] + H2O [cytosol] + Maltoheptaose [extracellular space] => ADP [cytosol] + H+ [cytosol] + Maltoheptaose [cytosol] + Phosphate [cytosol] | several | - | WP_064121183.1 and WP_064121434.1 and WP_082890201.1 | -
L-methionine transport via ABC system | ATP [cytosol] + H2O [cytosol] + L-Methionine [extracellular space] => ADP [cytosol] + H+ [cytosol] + L-Methionine [cytosol] + Phosphate [cytosol] | several | - | WP_064122571.1 and WP_064122572.1 and WP_082890363.1 | -
Magnesium transport in/out via permease (no H+) | Magnesium [extracellular space] => Magnesium [cytosol] | several | - | WP_064123137.1 or WP_064123800.1 | -
Manganese transport in via proton symport | H+ [extracellular space] + Mn2+ [extracellular space] => H+ [cytosol] + Mn2+ [cytosol] | several | - | WP_064123024.1 | -
Methanesulfonate transport via ABC system | ATP [cytosol] + H2O [cytosol] + Methanesulfonate [extracellular space] => ADP [cytosol] + H+ [cytosol] + Methanesulfonate [cytosol] + Phosphate [cytosol] | several | - | WP_064123002.1 and WP_064123005.1 and WP_064124501.1 | -
Sodium proton antiporter (H:NA is 2) | Sodium [cytosol] + 2 H+ [extracellular space] => 2 H+ [cytosol] + Sodium [extracellular space] | several | - | WP_064123582.1 | -
Ammonia ireversible transport (periplasm) | H+ [periplasm] + Ammonium [periplasm] => H+ [cytosol] + Ammonium [cytosol] | several | - | WP_064121664.1 | -
Nickel transport via ABC system | ATP [cytosol] + H2O [cytosol] + Nickel [extracellular space] => ADP [cytosol] + H+ [cytosol] + Nickel [cytosol] + Phosphate [cytosol] | several | 3.6.3.24 | - | -
Octadecanoate transport via proton symport | H+ [periplasm] + Octadecanoate (n-C18:0) [periplasm] => H+ [cytosol] + Octadecanoate (n-C18:0) [cytosol] | several | - | WP_064123461.1 | -
Octadecenoate transport via proton symport | H+ [periplasm] + Octadecenoate (n-C18:1) [periplasm] => H+ [cytosol] + Octadecenoate (n-C18:1) [cytosol] | several | - | WP_064123461.1 | -
Phosphate transport via ABC system | ATP [cytosol] + H2O [cytosol] + Phosphate [extracellular space] => ADP [cytosol] + H+ [cytosol] + 2 Phosphate [cytosol] | several | 3.6.3.27 | WP_027348570.1 and WP_064123921.1 and WP_082890543.1 and WP_082890544.1 | -
L-proline transport via ABC system | ATP [cytosol] + H2O [cytosol] + L-Proline [extracellular space] => ADP [cytosol] + H+ [cytosol] + Phosphate [cytosol] + L-Proline [cytosol] | several | - | (WP_064122373.1 and WP_064124003.1 and WP_064124608.1) or (WP_064122376.1 and WP_064123627.1 and WP_064123628.1) | -
Putrescine transport via ABC system | ATP [cytosol] + H2O [cytosol] + Putrescine [extracellular space] => ADP [cytosol] + H+ [cytosol] + Phosphate [cytosol] + Putrescine [cytosol] | several | 3.6.3.31 | (WP_064122138.1 and WP_064122428.1 and WP_064122429.1 and WP_082890441.1) or (WP_064122427.1 and WP_064122428.1 and WP_064122429.1 and WP_082890441.1) | -
Agmatine/putrescine antiporter (periplasm) | Putrescine [cytosol] + Agmatine [periplasm] <=> Agmatine [cytosol] + Putrescine [periplasm] | several | - | - | -
D-ribose transport via ABC system | ATP [cytosol] + H2O [cytosol] + D-Ribose [extracellular space] => ADP [cytosol] + H+ [cytosol] + Phosphate [cytosol] + D-Ribose [cytosol] | several | 3.6.3.17 | WP_064121183.1 and WP_064121434.1 and WP_082890201.1 | -
L serine reversible transport via proton symport | H+ [extracellular space] + L-Serine [extracellular space] <=> H+ [cytosol] + L-Serine [cytosol] | several | - | WP_064121719.1 | -
SKMt2 | H+ [extracellular space] + Shikimate [extracellular space] <=> H+ [cytosol] + Shikimate [cytosol] | several | - | WP_064121136.1 | -
Sulfate transport in via proton symport | H+ [extracellular space] + Sulfate [extracellular space] => H+ [cytosol] + Sulfate [cytosol] | several | - | WP_064121985.1 | -
Spermidine transport via ABC system | ATP [cytosol] + H2O [cytosol] + Spermidine [extracellular space] => ADP [cytosol] + H+ [cytosol] + Phosphate [cytosol] + Spermidine [cytosol] | several | 3.6.3.31 | WP_064122427.1 and WP_064122428.1 and WP_064122429.1 and WP_082890441.1 | -
Sulfur diffusion | Sulfur [extracellular space] <=> Sulfur [cytosol] | several | - | none (spontaneous) | -
Sulfoacetate transport via ABC system | ATP [cytosol] + H2O [cytosol] + Sulfoacetate [extracellular space] => ADP [cytosol] + H+ [cytosol] + Phosphate [cytosol] + Sulfoacetate [cytosol] | several | - | WP_064123002.1 and WP_064123005.1 and WP_064124501.1 | -
Sulfate transport via ABC system | ATP [cytosol] + H2O [cytosol] + Sulfate [extracellular space] => ADP [cytosol] + H+ [cytosol] + Phosphate [cytosol] + Sulfate [cytosol] | several | 3.6.3.25 | WP_082890352.1 or (WP_027351821.1 and WP_064123331.1 and WP_064123332.1 and WP_064123333.1) or (WP_027351821.1 and WP_064121377.1 and WP_064123332.1 and WP_064123333.1 and WP_064123922.1) | -
Tartrate/succinate antiporter | Succinate [cytosol] + L-tartrate [extracellular space] <=> L-tartrate [cytosol] + Succinate [extracellular space] | several | - | WP_082890338.1 | -
Taurine transport via ABC system | ATP [cytosol] + H2O [cytosol] + Taurine [extracellular space] => ADP [cytosol] + H+ [cytosol] + Phosphate [cytosol] + Taurine [cytosol] | several | 3.6.3.36 | WP_064123002.1 and WP_064123005.1 and WP_064124501.1 | -
Thymidine transport in via proton symport | H+ [extracellular space] + Thymidine [extracellular space] => H+ [cytosol] + Thymidine [cytosol] | several | - | WP_064122623.1 or WP_064122742.1 | -
Trehalose  transport via ABC system | ATP [cytosol] + H2O [cytosol] + Trehalose [extracellular space] => ADP [cytosol] + H+ [cytosol] + Phosphate [cytosol] + Trehalose [cytosol] | several | - | WP_064121183.1 and WP_064121434.1 and WP_082890201.1 | -
Thiosulfate transport via ABC system | ATP [cytosol] + H2O [cytosol] + Thiosulfate [extracellular space] => ADP [cytosol] + H+ [cytosol] + Phosphate [cytosol] + Thiosulfate [cytosol] | several | 3.6.3.25 | WP_082890352.1 or (WP_027351821.1 and WP_064123331.1 and WP_064123332.1 and WP_064123333.1) or (WP_027351821.1 and WP_064123332.1 and WP_064123333.1 and WP_064123922.1) | -
Tetradecanoate transport via proton symport | H+ [periplasm] + Tetradecanoate (n-C14:0) [periplasm] => H+ [cytosol] + Tetradecanoate (n-C14:0) [cytosol] | several | - | WP_064123285.1 | -
Uracil transport in via proton symport | H+ [extracellular space] + Uracil [extracellular space] => H+ [cytosol] + Uracil [cytosol] | several | - | WP_064121959.1 | -
Xylotriose ABC transport | ATP [cytosol] + H2O [cytosol] + Xylotriose [extracellular space] => ADP [cytosol] + H+ [cytosol] + Phosphate [cytosol] + Xylotriose [cytosol] | several | - | - | -
D-xylose transport via ABC system | ATP [cytosol] + H2O [cytosol] + D-Xylose [extracellular space] => ADP [cytosol] + H+ [cytosol] + Phosphate [cytosol] + D-Xylose [cytosol] | several | - | (WP_064121183.1 and WP_064121434.1 and WP_082890201.1) or (WP_064121317.1 and WP_064124051.1 and WP_082890216.1) | -
Xylobiose ABC transport | ATP [cytosol] + H2O [cytosol] + Xylobiose [extracellular space] => ADP [cytosol] + H+ [cytosol] + Phosphate [cytosol] + Xylobiose [cytosol] | several | - | - | -
D-xylose transport in via proton symport | H+ [extracellular space] + D-Xylose [extracellular space] => H+ [cytosol] + D-Xylose [cytosol] | several | - | WP_064123947.1 | -